Organism: Pseudomonas jessenii. Proteins placed by automatic annotation (unreviewed entries).

Member: dTDP-4-dehydrorhamnose reductase (EC 1.1.1.133). Genes: SAMN04490187_0273 (A0A1H4ICP6), SAMN04490187_5520 (A0A231GKJ0), SAMN04490187_5537 (A0A231GKJ2), FHG55_22545 (A0A5C4KS90), rfbD (FHG55_16390, A0A5C4KW53)
  dTDP-beta-L-rhamnose + NADP(+) = dTDP-4-dehydro-beta-L-rhamnose + NADPH + H(+) [RHEA:21796]

Pathway: LPS O-antigen biosynthesis (bacterial outer membrane biogenesis) in Pseudomonas jessenii.
